Organism: Eucalyptus grandis
Source: MapMan bin assignment (PLAZA 5.0)

A-class protein (2):
LOC104426429, LOC104433064

B-G-class protein (4):
- LOC104449958 (PRA1 family protein F2)
- LOC104427493 (PRA1 family protein E)
- LOC104432513 (PRA1 family protein E)
- LOC104451764 (PRA1 family protein G2)

H-class protein (2):
Eucgr.F01198, LOC104448475

MapMan bin: Vesicle trafficking > post-Golgi trafficking > vesicle tethering > RAB-GTPase membrane association > RAB-GDI displacement factor (GDF) activities
Identifier: 22.3.4.4.3
Parent bin: Vesicle trafficking > post-Golgi trafficking > vesicle tethering > RAB-GTPase membrane association
Child terms with annotated genes: Vesicle trafficking > post-Golgi trafficking > vesicle tethering > RAB-GTPase membrane association > RAB-GDI displacement factor (GDF) activities > A-class Rab-GDF protein (2); Vesicle trafficking > post-Golgi trafficking > vesicle tethering > RAB-GTPase membrane association > RAB-GDI displacement factor (GDF) activities > B-G-class Rab-GDF protein (4); Vesicle trafficking > post-Golgi trafficking > vesicle tethering > RAB-GTPase membrane association > RAB-GDI displacement factor (GDF) activities > H-class Rab-GDF protein (2)
